Organism: Paenibacillus lemnae. Proteins placed by automatic annotation (unreviewed entries).

Sub-pathway: phosphatidylglycerol from CDP-diacylglycerol
Step 1 of 2: CDP-diacylglycerol--glycerol-3-phosphate 1-phosphatidyltransferase (EC 2.7.8.5). Genes: pgsA (HII30_10680, A0A848M672), pgsA (HII30_18115, A0A848MCB7)
  a CDP-1,2-diacyl-sn-glycerol + sn-glycerol 3-phosphate = a 1,2-diacyl-sn-glycero-3-phospho-(1'-sn-glycero-3'-phosphate) + CMP + H(+) [RHEA:12593]

Pathway: phosphatidylglycerol biosynthesis (phospholipid metabolism) in Paenibacillus lemnae.
